MapMan bin: Cell cycle organisation > organelle division > plastid division > FtsZ prokaryotic-tubulin filaments > component FtsZ1
Species: Oryza sativa ssp. indica
Database: MapMan bin assignment (PLAZA 5.0)
Identifier: 13.6.1.1.1
Parent bin: Cell cycle organisation > organelle division > plastid division > FtsZ prokaryotic-tubulin filaments

Genes assigned to this bin (1):
- OsR498G0409447000.01
